Biosynthesis of various plant secondary metabolites - Pseudomonas psychrophila
KEGG pathway ppsh00999
Organism: Pseudomonas psychrophila (Prokaryotes > Bacteria > other Gammaproteobacteria > Pseudomonas)
Projected from a reference pathway through KEGG orthologs, so not all of it need apply to this organism.
Class: Metabolism > Biosynthesis of other secondary metabolites

Reactions
* L-Methionine => S-Adenosyl-L-methionine. Orthophosphate + Diphosphate + S-Adenosyl-L-methionine <=> ATP + L-Methionine + H2O (R00177, EC 2.5.1.6). Catalysed by S-adenosylmethionine synthetase: G5J76_04615.
* cis-beta-D-Glucosyl-2-hydroxycinnamate => cis-2-Hydroxycinnamate. cis-beta-D-Glucosyl-2-hydroxycinnamate + H2O <=> cis-2-Hydroxycinnamate + D-Glucose (R04998, EC 3.2.1.21). Catalysed by beta-glucosidase: bglX (G5J76_20515).
* 3-Dehydroshikimate => 3,5-Dehydroshikimate. 3-Dehydroshikimate + NADP+ <=> 3,5-Dehydroshikimate + NADPH + H+ (R12885, EC 1.1.1.25). Catalysed by shikimate dehydrogenase: aroE (G5J76_03080), G5J76_12075, aroE (G5J76_17500).
